# Protein translocation > chloroplast > inner envelope TIC translocation system > AAA-ATPase motor complex > malate dehydrogenase component

Organism: Davidia involucrata
Source: MapMan bin assignment (PLAZA 5.0)

Genes assigned to this bin (1):
- Dinv38716

Identifier: 23.1.3.4.3
Parent bin: Protein translocation > chloroplast > inner envelope TIC translocation system > AAA-ATPase motor complex
